Pathway: Viral life cycle - HIV-1 - Streptomyces goshikiensis
KEGG pathway sgk03250
Organism: Streptomyces goshikiensis (Prokaryotes > Bacteria > Actinomycetota > Streptomyces)
Derived from the reference map by orthology, which does not show that the pathway is active here.
Class: Genetic Information Processing > Information processing in viruses

Genes
- PET44_16620: peptidylprolyl isomerase [K03767; EC 5.2.1.8]
